Solute transport > channels > MCU calcium uniporter complex > regulator component MICU
Petunia axillaris, MapMan bin assignment (PLAZA 5.0)

Identifier: 24.3.15.2
Parent bin: Solute transport > channels > MCU calcium uniporter complex

Genes assigned to this bin (2):
- Peaxi162Scf00113g00047
- Peaxi162Scf00341g00819
